Organism: Acinetobacter bouvetii DSM 14964 = CIP 107468. Proteins placed by automatic annotation (unreviewed entries).

Sub-pathway: FAD from FMN
Step 1 of 1: FAD synthase (EC 2.7.7.2); riboflavin kinase (EC 2.7.1.26). Genes: F941_00056 (N9DU30)
  FMN + ATP + H(+) = FAD + diphosphate [RHEA:17237]
  riboflavin + ATP = FMN + ADP + H(+) [RHEA:14357]

Pathway: FAD biosynthesis (cofactor biosynthesis) in Acinetobacter bouvetii DSM 14964 = CIP 107468.
